L-tryptophan biosynthesis in Trichophyton verrucosum HKI 0517

Class: Amino-acid biosynthesis. Proteins placed by automatic annotation (unreviewed entries).

Sub-pathway: L-tryptophan from chorismate
Step 4 of 5: indole-3-glycerol-phosphate synthase (EC 4.1.1.48); phosphoribosylanthranilate isomerase (EC 5.3.1.24); anthranilate synthase (EC 4.1.3.27). Genes: TRV_04031 (D4DA85)
  1-(2-carboxyphenylamino)-1-deoxy-D-ribulose 5-phosphate + H(+) = (1S,2R)-1-C-(indol-3-yl)glycerol 3-phosphate + CO2 + H2O [RHEA:23476]
  N-(5-phospho-beta-D-ribosyl)anthranilate = 1-(2-carboxyphenylamino)-1-deoxy-D-ribulose 5-phosphate [RHEA:21540]
  chorismate + L-glutamine = anthranilate + pyruvate + L-glutamate + H(+) [RHEA:21732]
Step 5 of 5: tryptophan synthase (EC 4.2.1.20). Genes: TRV_03781 (D4D9I8)
  (1S,2R)-1-C-(indol-3-yl)glycerol 3-phosphate + L-serine = D-glyceraldehyde 3-phosphate + L-tryptophan + H2O [RHEA:10532]

Not placed at a step:
Other members. Genes: TRV_06477 (D4DH22)
